phaeogem Pleurocladia lacustris: noradrenaline and adrenaline degradation
Organism: Pleurocladia lacustris
4 reactions and 1 gene.

reaction | equation | compartment | EC | gene rule | PMID
RXN-10906: S-Adenosyl-L-methionine:catechol O-methyltransferase | S-adenosyl-L-methionine + (R)-noradrenaline -> normetanephrine + S-adenosyl-L-homocysteine + H+ | cytosol | - | P_lacustris_contig592_12426_1 | -
RXN-10909: S-Adenosyl-L-methionine:catechol O-methyltransferase | S-adenosyl-L-methionine + (R)-adrenaline -> metanephrine + S-adenosyl-L-homocysteine + H+ | cytosol | - | P_lacustris_contig592_12426_1 | -
RXN-10914: 3,4-dihydroxyphenylglycol O-methyltransferase | S-adenosyl-L-methionine + 3,4-dihydroxyphenylglycol -> 3-methoxy-4-hydroxyphenylglycol + S-adenosyl-L-homocysteine + H+ | cytosol | - | P_lacustris_contig592_12426_1 | -
RXN-10916: 3,4-dihydroxymandelate O-methyltransferase | S-adenosyl-L-methionine + 3,4-dihydroxymandelate -> vanillylmandelate + S-adenosyl-L-homocysteine + H+ | cytosol | - | P_lacustris_contig592_12426_1 | -